A KEGG organism pathway
Organism: Bacteroides intestinalis (Prokaryotes > Bacteria > Bacteroidota > Bacteroides)
Projected from a reference pathway through KEGG orthologs, so not all of it need apply to this organism.

## Reactions
L-Selenocysteine => L-Alanine + Hydrogen selenide. L-Selenocysteine + Reduced acceptor <=> Hydrogen selenide + L-Alanine + Acceptor (R03599, EC 4.4.1.16). Catalysed by cysteine desulfurase / selenocysteine lyase: DXK01_003380.
Selenate => Adenylyl selenate. ATP + Selenate <=> Diphosphate + Adenylyl selenate (R04929, EC 2.7.7.4). Catalysed by sulfate adenylyltransferase subunit 1: cysN (DXK01_019165); sulfate adenylyltransferase subunit 2: cysD (DXK01_019170).
L-Selenocystathionine => Selenohomocysteine. L-Selenocystathionine + H2O <=> Selenohomocysteine + Ammonia + Pyruvate (R04941, EC 4.4.1.13). Catalysed by cysteine-S-conjugate beta-lyase: DXK01_013830, DXK01_009945.
Selenohomocysteine => L-Selenomethionine. Selenohomocysteine + 5-Methyltetrahydropteroyltri-L-glutamate <=> L-Selenomethionine + Tetrahydropteroyltri-L-glutamate (R09365, EC 2.1.1.13). Catalysed by 5-methyltetrahydrofolate--homocysteine methyltransferase: metH (DXK01_020145).
L-Selenomethionine => Selenomethionyl-tRNA(Met). ATP + L-Selenomethionine + tRNA(Met) <=> AMP + Diphosphate + Selenomethionyl-tRNA(Met) (R04773, EC 6.1.1.10). Catalysed by methionyl-tRNA synthetase: metG (DXK01_006225).
Selenite => Hydrogen selenide. Hydrogen selenide + 3 NADP+ + 3 H2O <=> Selenite + 3 NADPH + 5 H+ (R03596, EC 1.8.1.9). Catalysed by thioredoxin reductase (NADPH): trxB (DXK01_011135).
Methylselenic acid => Methaneselenol. 2 NADPH + 2 H+ + Methylselenic acid <=> 2 NADP+ + 2 H2O + Methaneselenol (R09372, EC 1.8.1.9). Catalysed by thioredoxin reductase (NADPH): trxB.

This pathway is Selenocompound metabolism - Bacteroides intestinalis.
KEGG pathway bis00450
Class: Metabolism > Metabolism of other amino acids
